Organism: Lentilactobacillus buchneri subsp. silagei CD034. Proteins placed by automatic annotation (unreviewed entries).

Sub-pathway: D-ribose 5-phosphate from beta-D-ribopyranose
Step 2 of 2: ribokinase (EC 2.7.1.15). Genes: rbsK (LBUCD034_0772, J9W6H7)
  D-ribose + ATP = D-ribose 5-phosphate + ADP + H(+) [RHEA:13697]

Pathway: D-ribose degradation (carbohydrate metabolism) in Lentilactobacillus buchneri subsp. silagei CD034.
